Phytohormone action > signalling peptides > NCRP (non-cysteine-rich-peptide) category > phytosulfokine activity > pythosulfokine peptide receptor (PSKR)
Solanum lycopersicum, MapMan bin assignment (MapMan store resource 539)

Identifier: 11.10.1.2.2
Parent bin: Phytohormone action > signalling peptides > NCRP (non-cysteine-rich-peptide) category > phytosulfokine activity

Genes assigned to this bin (2):
- Solyc01g008140
- Solyc07g063000
